Pathway: Penicillin and cephalosporin biosynthesis - Cercospora beticola
KEGG pathway cbet00311
Organism: Cercospora beticola (Eukaryotes > Fungi > Ascomycetes > Dothideomycetes)
Derived from the reference map by orthology, which does not show that the pathway is active here.
Class: Metabolism > Biosynthesis of other secondary metabolites

Reactions
* Cephalosporin C => (7R)-7-(5-Carboxy-5-oxopentanoyl)aminocephalosporinate. Cephalosporin C + H2O + Oxygen <=> (7R)-7-(5-Carboxy-5-oxopentanoyl)aminocephalosporinate + Ammonia + Hydrogen peroxide (R07400, EC 1.4.3.3). Catalysed by D-amino-acid oxidase: CB0940_06796, CB0940_08860.

Other genes on the map
* CB0940_05267: Acyl-coenzyme A:6-aminopenicillanic-acid-acyltransferase 40 kDa form [K19200]
